Organism: Coffea canephora
Source: MapMan bin assignment (PLAZA 5.0)

Genes assigned to this bin (1):
- Cc10_g04310

MapMan bin: Cell cycle organisation > DNA replication > preinitiation > origin recognition complex > component ORC2
Identifier: 13.2.1.1.2
Parent bin: Cell cycle organisation > DNA replication > preinitiation > origin recognition complex
